# Streptomycin biosynthesis - Streptomyces tendae
KEGG pathway stee00521
Organism: Streptomyces tendae (Prokaryotes > Bacteria > Actinomycetota > Streptomyces)
Projected from a reference pathway through KEGG orthologs, so not all of it need apply to this organism.
Only part of this genome's gene assignments is listed here.
Class: Metabolism > Biosynthesis of other secondary metabolites

Streptomycin is an aminocyclitol-aminoglycoside antibiotic produced by Streptomyces griseus. Streptomycin consists of aminocyclitol (streptidine), 6-deoxyhexose (streptose), and N-methyl-L-glucosamine moieties, which are formed by independent biosynthetic pathways. All of the moieties are derived from D-glucose. The streptidine moiety is synthesized via myo-inositol, which is then oxidized at C-1 and transaminated to give scyllo-inosamine. After phosphorylation, the compound is transamidinated by arginine. The same procedure is repeated at the C-3 position. The streptose moiety is made from D-glucose via a dTDP-glucose pathway. The exact biosynthetic route for the N-methyl-L-glucosamine moiety is unknown, though the biosynthetic gene cluster have been proposed.

## Reactions
- dTDP-4-oxo-6-deoxy-D-glucose <=> dTDP-4-dehydro-beta-L-rhamnose (R06514, EC 5.1.3.13). Catalysed by dTDP-4-dehydrorhamnose 3,5-epimerase: F3L20_11780.
- D-Glucose 1-phosphate <=> D-Glucose 6-phosphate (R08639, EC 5.4.2.2). Catalysed by phosphoglucomutase: F3L20_21045.
- D-Glucose => D-Glucose 6-phosphate. ATP + D-Glucose <=> ADP + D-Glucose 6-phosphate (R00299, EC 2.7.1.2). Catalysed by glucokinase: F3L20_13420, F3L20_13605, F3L20_22525, F3L20_24205, F3L20_30050.
